STRADB
Organism: Homo sapiens
Evidence: text mining, prediction, high-throughput screens or automatic expansion of pathway diagrams; not curated as such by hand
Identifier: Q9C0K7
Protein name: STE20-related kinase adapter protein beta

Text-mined or predicted regulation:
Transcription factors without a cited paper, each regulates transcription of STRADB: CEBPA, CTCF, E2F4, EGR1, ETS1, FOXA1, GATA2, GATA3, HNF4A, MITF, SOX2, STAT1, TFAP2C [PAZAR, DoRothEA confidence D]; SIX5 [ENCODE-proximal]